A KEGG organism pathway
Organism: Pollicipes pollicipes (gooseneck barnacle) (Eukaryotes > Animals > other Arthropods > Crustaceans)
Projected from a reference pathway through KEGG orthologs, so not all of it need apply to this organism.

Genes
  119107712: tumor necrosis factor receptor superfamily member 16 [K02583]
  119090873: fasciclin-2-like [K06491]

This pathway is Virion - Ebolavirus, Lyssavirus and Morbillivirus - Pollicipes pollicipes (gooseneck barnacle).
KEGG pathway ppoi03265
Class: Genetic Information Processing > Information processing in viruses
